# Amino acid metabolism > biosynthesis > pyruvate family > pyruvate-derived amino acids > leucine > isopropylmalate isomerase heterodimer

Organism: Panicum hallii
Source: MapMan bin assignment (PLAZA 5.0)

Amino acid metabolism > biosynthesis > pyruvate family > pyruvate-derived amino acids > leucine > isopropylmalate isomerase heterodimer > large subunit (1):
Pahal.1G020700

Amino acid metabolism > biosynthesis > pyruvate family > pyruvate-derived amino acids > leucine > isopropylmalate isomerase heterodimer > small subunit (1):
Pahal.1G332400

Identifier: 4.1.3.2.5.2
Parent bin: Amino acid metabolism > biosynthesis > pyruvate family > pyruvate-derived amino acids > leucine
Child terms with annotated genes: Amino acid metabolism > biosynthesis > pyruvate family > pyruvate-derived amino acids > leucine > isopropylmalate isomerase heterodimer > large subunit (1); Amino acid metabolism > biosynthesis > pyruvate family > pyruvate-derived amino acids > leucine > isopropylmalate isomerase heterodimer > small subunit (1)
